Organism: Musca domestica. Proteins placed by automatic annotation (unreviewed entries).

Sub-pathway: AMP from adenine
Step 1 of 1: adenine phosphoribosyltransferase (EC 2.4.2.7). Genes: T1P9T4
  AMP + diphosphate = 5-phospho-alpha-D-ribose 1-diphosphate + adenine [RHEA:16609]

Sub-pathway: AMP from adenosine
Step 1 of 1: adenosine kinase (EC 2.7.1.20). Genes: T1PMH7, T1PNU4
  adenosine + ATP = AMP + ADP + H(+) [RHEA:20824]

Pathway: AMP biosynthesis via salvage pathway (purine metabolism) in Musca domestica.
